L-fucose degradation in Olivibacter domesticus

Class: Carbohydrate degradation. Proteins placed by automatic annotation (unreviewed entries).

Sub-pathway: L-lactaldehyde and glycerone phosphate from L-fucose
Step 1 of 3: L-fucose isomerase (EC 5.3.1.25). Genes: fucI (SAMN05661044_03399, A0A1H7T7N8)
  L-fucose = L-fuculose [RHEA:17233]
